Phytohormone action > ethylene > biosynthesis
Selaginella moellendorffii, MapMan bin assignment (PLAZA 5.0)

Identifier: 11.5.1
Parent bin: Phytohormone action > ethylene
Child terms with annotated genes: Phytohormone action > ethylene > biosynthesis > regulatory substrate adaptor of CUL3-BTB E3 ubiquitin ligase (ETO) (2)

Phytohormone action > ethylene > biosynthesis > regulatory substrate adaptor of CUL3-BTB E3 ubiquitin ligase (ETO) (2):
- SMO232G0061
- SMO146G0359
